Lipid IV(A) biosynthesis in Siphonobacter aquaeclarae

Class: Glycolipid biosynthesis. Proteins placed by automatic annotation (unreviewed entries).

Sub-pathway: lipid IV(A) from (3R)-3-hydroxytetradecanoyl-[acyl-carrier-protein] and UDP-N-acetyl-alpha-D-glucosamine
Step 2 of 6: UDP-3-O-acyl-N-acetylglucosamine deacetylase (EC 3.5.1.108); 3-hydroxyacyl-[acyl-carrier-protein] dehydratase (EC 4.2.1.59). Genes: fabZ (SAMN04488090_1988, A0A1G9NF92)
  a UDP-3-O-[(3R)-3-hydroxyacyl]-N-acetyl-alpha-D-glucosamine + H2O = a UDP-3-O-[(3R)-3-hydroxyacyl]-alpha-D-glucosamine + acetate [RHEA:67816]
  a (3R)-hydroxyacyl-[ACP] = a (2E)-enoyl-[ACP] + H2O [RHEA:13097]
Step 6 of 6: tetraacyldisaccharide 4'-kinase (EC 2.7.1.130). Genes: lpxK (SAMN04488090_2856, A0A1G9RF47)
  a lipid A disaccharide + ATP = a lipid IVA + ADP + H(+) [RHEA:67840]
